Organism: Tarenaya hassleriana
Source: MapMan bin assignment (PLAZA 5.0)

Genes assigned to this bin (5):
THA.LOC104807513, THA.LOC104806749, THA.LOC104798380, THA.LOC104812788, THA.LOC104819735

MapMan bin: Vesicle trafficking > post-Golgi trafficking > vesicle tethering > RAB-GTPase activities > B-class RAB GTPase
Identifier: 22.3.4.1.2
Parent bin: Vesicle trafficking > post-Golgi trafficking > vesicle tethering > RAB-GTPase activities
